GDP-L-fucose biosynthesis via de novo pathway in Thiohalomonas denitrificans

Class: Nucleotide-sugar biosynthesis. Proteins placed by automatic annotation (unreviewed entries).

Sub-pathway: GDP-L-fucose from GDP-alpha-D-mannose
Step 2 of 2: GDP-L-fucose synthase (EC 1.1.1.271). Genes: fcl (SAMN03097708_03108, A0A1G5R1B0)
  GDP-beta-L-fucose + NADP(+) = GDP-4-dehydro-alpha-D-rhamnose + NADPH + H(+) [RHEA:18885]
